Formation of a pool of free 40S subunits

Organism: Bos taurus
Source: Reactome R-BTA-72689

Inferred computationally, by protein orthology, from the curated human pathway; names of forms and residue numbers follow that pathway's proteins.

Part of: Cap-dependent Translation Initiation

Steps in order:

1. Release of 40S and 60S subunits from the 80S ribosome
Inputs: 80S ribosome + EIF1AX
Outputs: 60S ribosomal complex + 40S ribosomal complex + EIF1AX
Compartment: cytosol
Where:
  80S ribosome = complex of 60S ribosomal complex, 40S ribosomal complex
  60S ribosomal complex = complex of RPL18, RPL35, RPL13, RPL24, RPL37A, RPL39, Homologues of RPL15, RPL6, RPLP0, RPL21, RPLP2, RPL5, RPL10,RPL10L, UBA52, RPL27A(2-148), RPL38, RPL30, Ghost homologue of 5.8S rRNA, RPL8, RPL26,RPL26L1, RPL12, RPL9, RPL37, Ghost homologue of 28S rRNA, RPL36A,RPL36AL, A0A3Q1LJM7, RPL18A, Ghost homologue of RPL41, Ghost homologue of RPL31, RPL29, RPLP1, RPL36, RPL11, RPL27, RPL35A, RPL28, RPL4, RPL3,RPL3L, RPL23, RPL34, RPL22,RPL22L1, RPL13A, RPL14, Homologues of RPL23A, RPL10A, Ghost homologue of 5S rRNA, RPL19, RPL32, RPL7, Homologues of RPL17
  Homologues of RPL15 = any of A0A3Q1LST0, LOC101903301, RPL15
  RPL10,RPL10L = any of RPL10, RPL10L
  RPL26,RPL26L1 = any of RPL26, RPL26L1
  RPL36A,RPL36AL = any of Homologues of RPL36A, Homologues of RPL36AL
  Homologues of RPL36A = any of F1MG09, LOC101906221(2-106), RPL36A(2-106)
  Homologues of RPL36AL = any of RPL36AL homologue F1MG09, LOC101906221(1-106), RPL36A(1-106)
  RPL3,RPL3L = any of RPL3, RPL3L
  RPL22,RPL22L1 = any of Homologues of RPL22L1
  Homologues of RPL22L1 = any of A0A3Q1NDD7, RPL22L1
  Homologues of RPL23A = any of RPL23A, LOC132344467
  Homologues of RPL17 = any of A0A3Q1MGH0, A0A452DJL1, E1B871, E1BG46, F1MQJ8, F1N0W3, G3N288, G3N3W9, G3X7T9
  40S ribosomal complex = complex of Ghost homologue of 18S rRNA, RPS20, RPS8, RPS15A, Ghost homologue of FAU, RPS4X,RPS4Y1,RPS4Y2, UBB(77-156), Homologues of RPS23, RPS13, RPS11, F1MR01, RPS12, RPS5, RPS15, RPS7, RPS24, RPS3, RPS18, RPS6, RPS21, RPS16, RPS25, RPS9, RPSA, RPS19, RPS28, A0A3Q1MBL4(1-293), RPS26, RPS29, RPS27,RPS27L, RPS10, RPS17, RPS3A
  RPS4X,RPS4Y1,RPS4Y2 = any of RPS4X, Homologues of RPS4Y1
  Homologues of RPS4Y1 = any of A0A3Q1LQD0, RPS4Y1, E1BGR7, F1MJH2, G3N0K3, G3N267, RPS4 (RPS4X)
  Homologues of RPS23 = any of E1BEQ3, RPS23
  RPS27,RPS27L = any of RPS27, RPS27L
Leads to: step 2
Leads on, in another pathway, to: The 60S subunit joins the translation initiation complex (in GTP hydrolysis and joining of the 60S ribosomal subunit)

2. eIF3 and eIF1A bind to the 40S subunit
Inputs: eIF3 subunits complex + 40S ribosomal complex + EIF1AX
Outputs: 40S:eIF3:eIF1A
Compartment: cytosol
Where:
  eIF3 subunits complex = complex of EIF3L, EIF3F, EIF3D, EIF3E, EIF3B, EIF3A, EIF3H, EIF3K, EIF3G (DNMT1), EIF3J, EIF3I, EIF3C (EIF3CL), Homologues of EIF3M
  Homologues of EIF3M = any of A0A3Q1MNJ2, EIF3M
  40S:eIF3:eIF1A = complex of eIF3 subunits complex, 40S ribosomal complex, EIF1AX
References, PMID: 429297, 12493757, 592399, 6901506, 641056
Leads on, in another pathway, to: Formation of the ternary complex, and subsequently, the 43S complex

Genes (116): A0A3Q1LJM7, A0A3Q1LQD0, A0A3Q1LST0, A0A3Q1MBL4, A0A3Q1MGH0, A0A3Q1MNJ2, A0A3Q1NDD7, A0A452DJL1, DNMT1, E1B871, E1BEQ3, E1BG46, E1BGR7, EIF1AX, EIF3A, EIF3B, EIF3CL, EIF3D, EIF3E, EIF3F, EIF3H, EIF3I, EIF3J, EIF3K, EIF3L, EIF3M, F1MG09, F1MJH2, F1MQJ8, F1MR01, F1N0W3, G3N0K3, G3N267, G3N288, G3N3W9, G3X7T9, LOC101903301, LOC101906221, LOC132344467, RPL10, RPL10A, RPL10L, RPL11, RPL12, RPL13, RPL13A, RPL14, RPL15, RPL18, RPL18A, RPL19, RPL21, RPL22L1, RPL23, RPL23A, RPL24, RPL26, RPL26L1, RPL27, RPL27A, RPL28, RPL29, RPL3, RPL30, RPL32, RPL34, RPL35, RPL35A, RPL36, RPL36A, RPL37, RPL37A, RPL38, RPL39, RPL3L, RPL4, RPL5, RPL6, RPL7, RPL8, RPL9, RPLP0, RPLP1, RPLP2, RPS10, RPS11, RPS12, RPS13, RPS15, RPS15A, RPS16, RPS17, RPS18, RPS19, RPS20, RPS21, RPS23, RPS24, RPS25, RPS26, RPS27, RPS27L, RPS28, RPS29, RPS3, RPS3A, RPS4X, RPS4Y1, RPS5, RPS6, RPS7, RPS8, RPS9, RPSA, UBA52, UBB